Organism: Aminithiophilus ramosus J.5.4.2-T.3.5.2, genome GCF_018069705.1 (Synergistota); 10 of 16 orthologous groups of one pathway present.

- RsmA, 16S rRNA A1518 and A1519 N6-dimethyltransferase RsmA/KsgA/DIM1 (COG0030; EC 2.1.1.182): KAR29_RS03195 (WP_274374195.1, 277 aa)
  adenosine(1518)/adenosine(1519) in 16S rRNA + 4 S-adenosyl-L-methionine = N(6)-dimethyladenosine(1518)/N(6)-dimethyladenosine(1519) in 16S rRNA + 4 S-adenosyl-L-homocysteine + 4 H(+)
- RsmB, 16S rRNA C967 or C1407 C5-methylase, RsmB/RsmF family (COG0144; EC 2.1.1.176): KAR29_RS06180 (WP_274374738.1, 404 aa)
  cytidine(967) in 16S rRNA + S-adenosyl-L-methionine = 5-methylcytidine(967) in 16S rRNA + S-adenosyl-L-homocysteine + H(+)
- RsmD, 16S rRNA G966 N2-methylase RsmD (COG0742; EC 2.1.1.171): KAR29_RS03175 (WP_274374192.1, 163 aa)
  guanosine(966) in 16S rRNA + S-adenosyl-L-methionine = N(2)-methylguanosine(966) in 16S rRNA + S-adenosyl-L-homocysteine + H(+)
- RsmE, 16S rRNA U1498 N3-methylase RsmE (COG1385; EC 2.1.1.193): KAR29_RS04540 (WP_274374443.1, 245 aa)
  uridine(1498) in 16S rRNA + S-adenosyl-L-methionine = N(3)-methyluridine(1498) in 16S rRNA + S-adenosyl-L-homocysteine + H(+)
- RsmG, 16S rRNA G527 N7-methylase RsmG (COG0357; EC 2.1.1.170): KAR29_RS00375 (WP_274373676.1, 231 aa)
  guanosine(527) in 16S rRNA + S-adenosyl-L-methionine = N(7)-methylguanosine(527) in 16S rRNA + S-adenosyl-L-homocysteine
- RmsH, 16S rRNA C1402 N4-methylase RsmH (COG0275; EC 2.1.1.199): KAR29_RS06670 (WP_274374815.1, 304 aa)
  cytidine(1402) in 16S rRNA + S-adenosyl-L-methionine = N(4)-methylcytidine(1402) in 16S rRNA + S-adenosyl-L-homocysteine + H(+)
- RsmI, 16S rRNA C1402 (ribose-2'-O) methylase RsmI (COG0313; EC 2.1.1.198): KAR29_RS09210 (WP_274372708.1, 277 aa)
  cytidine(1402) in 16S rRNA + S-adenosyl-L-methionine = 2'-O-methylcytidine(1402) in 16S rRNA + S-adenosyl-L-homocysteine + H(+)
- RimM, 16S rRNA maturation factor RimM (COG0806): KAR29_RS10385 (WP_274372921.1, 173 aa)
- RsuA, 16S rRNA U516 or 23S rRNA U2605 pseudouridylate synthase RsuA (COG1187; EC 5.4.99.19): KAR29_RS03260 (WP_274374208.1, 243 aa)
  uridine(516) in 16S rRNA = pseudouridine(516) in 16S rRNA
- YbeY, 16S rRNA maturation RNase YbeY (COG0319): KAR29_RS07690 (WP_274372423.1, 168 aa)
Not found in this genome: RsmC (COG2813), IMP4 (COG2136), Nop10 (COG2260), Tsr3 (COG2042), GAR1 (COG3277), RlmE (COG0293)

Pathway or system: 16S rRNA modification.
